Regulon: HB53 targets
Species: Arabidopsis thaliana
Database: PlantRegMap
Transcription factor gene: AT5G66700
Family: HD-ZIP
Product: homeobox 53
Method: promoter motif matches that lie in conserved elements or pass the FunTFBS conservation filter

Targets with a functional binding site (FunTFBS) (9):
PRP4, AT5G50760, AT5G01660, AT4G23432, BAG5, AT1G43020, AT3G55520, UBQ10, UBC22

Targets with a motif in a conserved element (57):
AT2G46150, SNRK2.3, AT4G14380, AT4G35270, AT3G20365, AT3G25600, AT2G31560, AT1G52000, AT1G13448, AT3G59320, AT1G50590, SEP3, AT5G19740, NAC6, CEP1, ndhD, AT5G37478, HOL1, AT4G14270, FC2, BAM3, MIR841a, SNRK2.2, AT4G35690, AT1G68040,
AT3G07900, AT2G39975, AT3G13672, AT5G21280, HOS3-1, AT1G01890, AT3G02910, NAC3, AT5G06280, GLU2, AT2G43150, AT1G61795, GAPB, SBE2.1, AT4G29103, AT4G36500, AT1G57770, ATCG00240, AT3G04140, AT1G27670, NEK2, MUM2, ATCG00230, AT4G01650, AT3G04500,
2-Cys Prx B, AT3G14460, ARF11, AT3G14067, AT1G10850, WLIM1, GT72B1
